Dimethylallyl diphosphate biosynthesis in Trogon melanurus

Class: Isoprenoid biosynthesis. Proteins placed by automatic annotation (unreviewed entries).

Sub-pathway: dimethylallyl diphosphate from isopentenyl diphosphate
Step 1 of 1: isopentenyl-diphosphate Delta-isomerase (EC 5.3.3.2). Genes: Idi1 (TROMEL_R11304, A0A7L0E5U4)
  isopentenyl diphosphate = dimethylallyl diphosphate [RHEA:23284]
